# Endocytosis - Apteryx mantelli mantelli (North Island brown kiwi)
KEGG pathway aam04144
Organism: Apteryx mantelli mantelli (North Island brown kiwi) (Eukaryotes > Animals > Birds > Palaeognathae)
The steps and any description are KEGG's general ones. This genome's genes are matched to them by orthology.
Class: Cellular Processes > Transport and catabolism

## Interactions and regulation (reference wiring, genes placed by orthology)
- TGFBR1/TGFBR2/106498480 [TGFBR2] phosphorylates SMAD2/SMAD3.
- The complex of SH3KBP1 + SH3GL2 group (SH3GL2, SH3GL3, SH3GL1, SH3GLB1, SH3GLB2) + CBL/CBLB binds EGFR group (EGFR, PDGFRA, FGFR2, FGFR3, FGFR4, IGF1R).
- The complex of EPN3/EPN2 + EPS15/EPS15L1/106491057 [EPS15] binds EGFR group.
- CBL group (CBL, CBLB, MDM2, TRAF6, ITCH, SMURF1, SMURF2, WWP1, 106496522 [NEDD4], 106487216 [NEDD4L], 106482110 [RNF41], 106482111 [RNF41]) ubiquitinates EGFR group.
- The complex of GRK7 group (GRK7, GRK3, GRK5, GRK4, GRK6, 106493396 [ADRBK]) + 106486055 [ARRB] phosphorylates CXCR4 group (CXCR4, 106491188 [CCR5], 106491185 [CCR5], 106499143 [CXCR2]).
- RHOA binds IL2RB/106487990 [IL2RA].
- 106493368 [SRC] phosphorylates CAV1/CAV2/CAV3.
- RAB11FIP5/RAB11FIP2/RAB11FIP1 binds RAB11A/106492294 [RAB11A]/106488116 [RAB11B].
- EHD3 binds RBSN.
- RBSN binds RAB4A.
- RAB4A binds RUFY1/RUFY2.
- VPS45 binds RBSN.
- CHMP5 binds VPS4B.
- VPS4B binds VTA1.
- CHMP7 binds CHMP4B/CHMP4C.
- CHMP4B/CHMP4C binds PDCD6IP.
- CHMP1B/CHMP1A binds the complex of VPS4B + VTA1 and CHMP2A/CHMP2B.
- HGS binds STAM/STAM2.
- MVB12A/MVB12B binds PDCD6IP.

## Genes
- ARF6 (106495120): ADP ribosylation factor 6 [K07941]
- PIP5K1A (106484829): phosphatidylinositol-4-phosphate 5-kinase type 1 alpha [K00889; EC 2.7.1.68]
- PIP5K1B (106484414): phosphatidylinositol-4-phosphate 5-kinase type 1 beta [K00889; EC 2.7.1.68]
- PIP5K1C (106484848): phosphatidylinositol-4-phosphate 5-kinase type 1 gamma [K00889; EC 2.7.1.68]
- 106486569: phospholipase D1-like [K01115; EC 3.1.4.4]
- DNM1 (106495466): dynamin 1 [K01528; EC 3.6.5.5]
- DNM3 (106499244): dynamin 3 [K01528; EC 3.6.5.5]
- DNM2 (106492246): dynamin 2 [K23484; EC 3.6.5.5]
- CLTA (106487452): clathrin light chain A [K04644]
- CLTB (106484328): clathrin light chain B [K04645]
- 106486866: clathrin heavy chain 1-like [K04646]
- CLTC (106500335): clathrin heavy chain [K04646]
- AP2A2 (106490102): adaptor related protein complex 2 alpha 2 subunit [K11824]
- AP2B1 (106497342): adaptor related protein complex 2 beta 1 subunit [K11825]
- AP2M1 (106483811): adaptor related protein complex 2 mu 1 subunit [K11826]
- TGFBR1 (106491015): transforming growth factor beta receptor 1 [K04674; EC 2.7.11.30]
- TGFBR2 (106491249): transforming growth factor beta receptor 2 [K04388; EC 2.7.11.30]
- 106498480: TGF-beta receptor type-2-like [K04388; EC 2.7.11.30]
- ZFYVE9 (106491075): zinc finger FYVE-type containing 9 [K04679]
- 106485022: zinc finger FYVE domain-containing protein 16-like [K04679]
- PML (106500165): promyelocytic leukemia [K10054; EC 2.3.2.-]
- 106500166: protein PML-like [K10054; EC 2.3.2.-]
- SMAD2 (106497650): SMAD family member 2 [K04500]
- SMAD3 (106487670): SMAD family member 3 [K23605]
- TFRC (106498260): transferrin receptor [K06503]
- EGFR (106495273): epidermal growth factor receptor [K04361; EC 2.7.10.1]
- PDGFRA (106490172): platelet derived growth factor receptor alpha [K04363; EC 2.7.10.1]
- FGFR2 (106499024): fibroblast growth factor receptor 2 [K05093; EC 2.7.10.1]
- FGFR3 (106498761): fibroblast growth factor receptor 3 [K05094; EC 2.7.10.1]
- FGFR4 (106491594): fibroblast growth factor receptor 4 [K05095; EC 2.7.10.1]
- IGF1R (106485327): insulin like growth factor 1 receptor [K05087; EC 2.7.10.1]
- CBL (106495869): Cbl proto-oncogene [K04707; EC 2.3.2.27]
- CBLB (106490686): Cbl proto-oncogene B [K22517; EC 2.3.2.27]
- SH3KBP1 (106492038): SH3 domain containing kinase binding protein 1 [K12470]
- SH3GL2 (106495873): SH3 domain containing GRB2 like 2, endophilin A1 [K11247]
- SH3GL3 (106496563): SH3 domain containing GRB2 like 3, endophilin A3 [K11247]
- SH3GL1 (106497716): SH3 domain containing GRB2 like 1, endophilin A2 [K11247]
- SH3GLB1 (106499810): SH3 domain containing GRB2 like endophilin B1 [K11248]
- SH3GLB2 (106490304): SH3 domain containing GRB2 like endophilin B2 [K21269]
- BIN1 (106499280): bridging integrator 1 [K12562]
- AMPH (106489015): amphiphysin [K12562]
- EPN3 (106500032): epsin 3 [K12471]
- EPN2 (106487445): epsin 2 [K12471]
- EPS15 (106491081): epidermal growth factor receptor pathway substrate 15 [K12472]
- EPS15L1 (106495611): epidermal growth factor receptor pathway substrate 15 like 1 [K12472]
- 106491057: epidermal growth factor receptor substrate 15-like [K12472]
- SPG20 (106500361): spastic paraplegia 20 (Troyer syndrome) [K19366]
- 106496522: E3 ubiquitin-protein ligase NEDD4-like [K10591; EC 2.3.2.26]
- 106487216: E3 ubiquitin-protein ligase NEDD4-like [K13305; EC 2.3.2.26]
- MDM2 (106488755): MDM2 proto-oncogene [K06643; EC 2.3.2.27]
- TRAF6 (106498355): TNF receptor associated factor 6 [K03175; EC 2.3.2.27]
- 106482110: E3 ubiquitin-protein ligase NRDP1-like [K11981; EC 2.3.2.27]
- 106482111: E3 ubiquitin-protein ligase NRDP1 [K11981; EC 2.3.2.27]
- ITCH (106486232): itchy E3 ubiquitin protein ligase [K05632; EC 2.3.2.26]
- SMURF1 (106496882): SMAD specific E3 ubiquitin protein ligase 1 [K04678; EC 2.3.2.26]
- SMURF2 (106493128): SMAD specific E3 ubiquitin protein ligase 2 [K04678; EC 2.3.2.26]
- WWP1 (106496263): WW domain containing E3 ubiquitin protein ligase 1 [K05633; EC 2.3.2.26]
- LDLRAP1 (106485021): low density lipoprotein receptor adaptor protein 1 [K12474]
- 106495637: low density lipoprotein receptor adapter protein 1-like [K12474]
- DAB2 (106499559): DAB2, clathrin adaptor protein [K12475]
- 106491188: C-C chemokine receptor type 5-like [K04180]
- 106491185: C-C chemokine receptor type 5-like [K04180]
- 106499143: C-X-C chemokine receptor type 1-like [K05050]
- CXCR4 (106498424): C-X-C motif chemokine receptor 4 [K04189]
- GRK7 (106485856): G protein-coupled receptor kinase 7 [K00909; EC 2.7.11.14]
- GRK3 (106492546): G protein-coupled receptor kinase 3 [K00910; EC 2.7.11.15]
- 106493396: beta-adrenergic receptor kinase 1-like [K00910; EC 2.7.11.15]
- GRK5 (106489500): G protein-coupled receptor kinase 5 [K08291; EC 2.7.11.16]
- GRK4 (106498749): G protein-coupled receptor kinase 4 [K08291; EC 2.7.11.16]
- GRK6 (106489905): G protein-coupled receptor kinase 6 [K08291; EC 2.7.11.16]
- 106486055: beta-arrestin-1-like [K04439]
- WASL (106495934): Wiskott-Aldrich syndrome like [K23612]
- ACTR2 (106500105): ARP2 actin related protein 2 homolog [K17260]
- ACTR3B (106485303): ARP3 actin related protein 3 homolog B [K18584]
- ACTR3 (106498462): ARP3 actin related protein 3 homolog [K18584]
- 106500077: actin-related protein 2/3 complex subunit 1A [K05757]
- ARPC2 (106499062): actin related protein 2/3 complex subunit 2 [K05758]
- 106497655: actin-related protein 2/3 complex subunit 3 [K05756]
- 106497656: actin-related protein 2/3 complex subunit 3-like [K05756]
- ARPC5 (106495784): actin related protein 2/3 complex subunit 5 [K05754]
- ARPC5L (106495058): actin related protein 2/3 complex subunit 5 like [K05754]
- WIPF3 (106483471): WAS/WASL interacting protein family member 3 [K19475]
- WIPF1 (106499318): WAS/WASL interacting protein family member 1 [K19475]
- WIPF2 (106486422): WAS/WASL interacting protein family member 2 [K19475]
- 106486146: heat shock 70 kDa protein 1A-like [K03283]
- HSPA8 (106490234): heat shock protein family A (Hsp70) member 8 [K03283]
- DNAJC6 (106487284): DnaJ heat shock protein family (Hsp40) member C6 [K09526]
- WASHC4 (106488783): WASH complex subunit 4 [K18465]
- WASHC5 (106496299): WASH complex subunit 5 [K18464]
- 106497786: WASH complex subunit FAM21A-like [K18462]
- 106488642: WAS protein family homolog 1 [K18461]
- WASHC3 (106488927): WASH complex subunit 3 [K18463]
- CAPZA1 (106485259): capping actin protein of muscle Z-line alpha subunit 1 [K10364]
- CAPZA2 (106488128): capping actin protein of muscle Z-line alpha subunit 2 [K10364]
- CAPZA3 (106488291): capping actin protein of muscle Z-line alpha subunit 3 [K10364]
- CAPZB (106487389): capping actin protein of muscle Z-line beta subunit [K10365]
- 106495660: vacuolar protein sorting-associated protein 29-like [K18467]
- 106495683: vacuolar protein sorting-associated protein 29 [K18467]
- 106495684: vacuolar protein sorting-associated protein 29 [K18467]
- 106495685: vacuolar protein sorting-associated protein 29 [K18467]
- 106495688: vacuolar protein sorting-associated protein 29 [K18467]
- 106486286: vacuolar protein sorting-associated protein 29-like [K18467]
- VPS26B (106490226): VPS26, retromer complex component B [K18466]
- VPS26A (106486971): VPS26, retromer complex component A [K18466]
- VPS35 (106483219): VPS35, retromer complex component [K18468]
- SNX3 (106489612): sorting nexin 3 [K17918]
- SNX12 (106487867): sorting nexin 12 [K17918]
- USP8 (106496482): ubiquitin specific peptidase 8 [K11839; EC 3.4.19.12]
- STAMBP (106498869): STAM binding protein [K11866; EC 3.4.19.12]
- RAB7A (106500281): RAB7A, member RAS oncogene family [K07897; EC 3.6.5.2]
- HGS (106487142): hepatocyte growth factor-regulated tyrosine kinase substrate [K12182]
- STAM (106490012): signal transducing adaptor molecule [K04705]
- STAM2 (106482303): signal transducing adaptor molecule 2 [K04705]
- TSG101 (106497059): tumor susceptibility 101 [K12183]
- MVB12A (106500179): multivesicular body subunit 12A [K12186]
- MVB12B (106495059): multivesicular body subunit 12B [K12186]
- VPS28 (106487812): VPS28, ESCRT-I subunit [K12184]
- VPS37D (106496106): VPS37D, ESCRT-I subunit [K12185]
- VPS37C (106495055): VPS37C, ESCRT-I subunit [K12185]
- VPS37B (106497689): VPS37B, ESCRT-I subunit [K12185]
- VPS37A (106490078): VPS37A, ESCRT-I subunit [K12185]
- SNF8 (106490771): SNF8, ESCRT-II complex subunit [K12188]
- VPS36 (106489160): vacuolar protein sorting 36 homolog [K12190]
- VPS25 (106491776): vacuolar protein sorting 25 homolog [K12189]
- CHMP6 (106485994): charged multivesicular body protein 6 [K12195]
- CHMP4B (106496606): charged multivesicular body protein 4B [K12194]
- CHMP4C (106484656): charged multivesicular body protein 4C [K24782]
- CHMP3 (106484896): charged multivesicular body protein 3 [K12193]
- CHMP2A (106500516): charged multivesicular body protein 2A [K12191]
- CHMP2B (106490746): charged multivesicular body protein 2B [K12192]
- CHMP7 (106485701): charged multivesicular body protein 7 [K15053]
- VPS4B (106500225): vacuolar protein sorting 4 homolog B [K12196]
- VTA1 (106498009): vesicle trafficking 1 [K12199]
- CHMP1B (106494558): charged multivesicular body protein 1B [K12197]
- CHMP1A (106487423): charged multivesicular body protein 1A [K12197]
- CHMP5 (106492881): charged multivesicular body protein 5 [K12198]
- IST1 (106498819): IST1, ESCRT-III associated factor [K19476]
- PDCD6IP (106489045): programmed cell death 6 interacting protein [K12200]
- SPG21 (106496856): spastic paraplegia 21 (autosomal recessive, Mast syndrome) [K19367]
- IGF2R (106486768): insulin like growth factor 2 receptor [K06564]
- SNX1 (106495566): sorting nexin 1 [K17917]
- SNX5 (106494130): sorting nexin 5 [K17920]
- SNX6 (106482833): sorting nexin 6 [K17920]
- 106493368: proto-oncogene tyrosine-protein kinase Src [K05704; EC 2.7.10.2]
- HRAS (106494862): HRas proto-oncogene, GTPase [K02833]
- 106487990: uncharacterized LOC106487990 [K05068]
- IL2RB (106488409): interleukin 2 receptor subunit beta [K05069]
- RHOA (106491145): ras homolog family member A [K04513]
- 106496148: class I histocompatibility antigen, F10 alpha chain-like [K06751]
- 106497303: class I histocompatibility antigen, F10 alpha chain-like [K06751]
- 106496679: class I histocompatibility antigen, F10 alpha chain-like [K06751]
- 106497304: class I histocompatibility antigen, F10 alpha chain-like [K06751]
- 106492643: class I histocompatibility antigen, F10 alpha chain-like [K06751]
- 106485933: riboflavin-binding protein [K13649]
- CAV1 (106488973): caveolin 1 [K06278]
- CAV2 (106488129): caveolin 2 [K12958]
- CAV3 (106494828): caveolin 3 [K12959]
- EHD3 (106482723): EH domain containing 3 [K12476]
- EHD4 (106498107): EH domain containing 4 [K12477]
- EEA1 (106488181): early endosome antigen 1 [K12478]
- RAB5A (106483486): RAB5A, member RAS oncogene family [K07887]
- RAB5B (106482107): RAB5B, member RAS oncogene family [K07888]
- 106487625: ras-related protein Rab-5C-like [K07889]
- RAB5C (106487626): RAB5C, member RAS oncogene family [K07889]
- RABEP1 (106497347): rabaptin, RAB GTPase binding effector protein 1 [K12480]
- RBSN (106494632): rabenosyn, RAB effector [K12481]
- RAB4A (106487317): RAB4A, member RAS oncogene family [K07879]
- RUFY1 (106493446): RUN and FYVE domain containing 1 [K12482]
- RUFY2 (106486964): RUN and FYVE domain containing 2 [K12482]
- VPS45 (106495953): vacuolar protein sorting 45 homolog [K12479]
- SNX4 (106498482): sorting nexin 4 [K17919]
- RAB31 (106482150): RAB31, member RAS oncogene family [K07891]
- RAB22A (106492815): RAB22A, member RAS oncogene family [K07891]
- RAB10 (106499629): RAB10, member RAS oncogene family [K07903]
- 106494477: ras-related protein Rab-10-like [K07903]
- RAB8A (106494271): RAB8A, member RAS oncogene family [K07901]
- RAB35 (106486267): RAB35, member RAS oncogene family [K07876]
- RAB11A (106487654): RAB11A, member RAS oncogene family [K07904]
- 106492294: ras-related protein Rab-11A-like [K07904]
- 106488116: ras-related protein Rab-11B [K07905]
- RAB11FIP5 (106497767): RAB11 family interacting protein 5 [K12484]
- RAB11FIP2 (106489512): RAB11 family interacting protein 2 [K12484]
- RAB11FIP1 (106490788): RAB11 family interacting protein 1 [K12484]
- ZFYVE27 (106485089): zinc finger FYVE-type containing 27 [K19368]
- KIF5B (106489946): kinesin family member 5B [K10396; EC 5.6.1.3]
- 106496048: kinesin heavy chain isoform 5A-like [K10396; EC 5.6.1.3]
- KIF5C (106496633): kinesin family member 5C [K10396; EC 5.6.1.3]
- RAB11FIP4 (106493162): RAB11 family interacting protein 4 [K12485]
- RAB11FIP3 (106500012): RAB11 family interacting protein 3 [K12485]
- PARD3 (106489948): par-3 family cell polarity regulator [K04237]
- PARD6B (106486456): par-6 family cell polarity regulator beta [K06093]
- PARD6G (106500265): par-6 family cell polarity regulator gamma [K06093]
- 106489442: partitioning defective 6 homolog beta-like [K06093]
- PRKCZ (106485752): protein kinase C zeta [K18952; EC 2.7.11.13]
- PRKCI (106486590): protein kinase C iota [K06069; EC 2.7.11.13]
- CDC42 (106498596): cell division cycle 42 [K04393]
- SMAP1 (106492490): small ArfGAP 1 [K12486]
- SMAP2 (106496630): small ArfGAP2 [K12486]
- GIT2 (106484379): GIT ArfGAP 2 [K12487]
- ASAP2 (106494766): ArfGAP with SH3 domain, ankyrin repeat and PH domain 2 [K12488]
- ASAP3 (106486141): ArfGAP with SH3 domain, ankyrin repeat and PH domain 3 [K12488]
- ASAP1 (106496281): ArfGAP with SH3 domain, ankyrin repeat and PH domain 1 [K12488]
- 106499896: arf-GAP with SH3 domain, ANK repeat and PH domain-containing protein 2-like [K12488]
- ACAP2 (106485910): ArfGAP with coiled-coil, ankyrin repeat and PH domains 2 [K12489]
- ACAP3 (106495551): ArfGAP with coiled-coil, ankyrin repeat and PH domains 3 [K12489]
- 106486696: arf-GAP with Rho-GAP domain, ANK repeat and PH domain-containing protein 1-like [K18439]
- ARAP2 (106490201): ArfGAP with RhoGAP domain, ankyrin repeat and PH domain 2 [K18440]
- ARAP3 (106488076): ArfGAP with RhoGAP domain, ankyrin repeat and PH domain 3 [K12490]
- 106484430: arf-GAP with GTPase, ANK repeat and PH domain-containing protein 3-like [K12491]
- 106492774: arf-GAP with GTPase, ANK repeat and PH domain-containing protein 2-like [K17848]
- ARFGAP1 (106482565): ADP ribosylation factor GTPase activating protein 1 [K12492]
- ARFGAP3 (106488806): ADP ribosylation factor GTPase activating protein 3 [K12493]
- ARFGAP2 (106498157): ADP ribosylation factor GTPase activating protein 2 [K12493]
- PSD3 (106482493): pleckstrin and Sec7 domain containing 3 [K12494]
- PSD2 (106494319): pleckstrin and Sec7 domain containing 2 [K12494]
- PSD (106497780): pleckstrin and Sec7 domain containing [K12494]
- 106486885: PH and SEC7 domain-containing protein 4-like [K12494]
- IQSEC3 (106488792): IQ motif and Sec7 domain 3 [K12495]
- 106493907: IQ motif and SEC7 domain-containing protein 2-like [K12495]
- IQSEC1 (106488517): IQ motif and Sec7 domain 1 [K12495]
- CYTH3 (106491356): cytohesin 3 [K18441]
- CYTH4 (106488414): cytohesin 4 [K18441]
- 106487112: cytohesin-1-like [K18441]
- 106487121: cytohesin-1 [K18441]
- ARFGEF1 (106484585): ADP ribosylation factor guanine nucleotide exchange factor 1 [K18442]
- ARFGEF2 (106487637): ADP ribosylation factor guanine nucleotide exchange factor 2 [K18442]
- GBF1 (106498938): golgi brefeldin A resistant guanine nucleotide exchange factor 1 [K18443]
- ARF1 (106483978): ADP ribosylation factor 1 [K07937]
- ARF4 (106497560): ADP ribosylation factor 4 [K07939]
- 106492590: ADP-ribosylation factor 5-like [K07940]
